Urate degradation in Arthrobacter globiformis NBRC 12137

Class: Purine metabolism. Proteins placed by automatic annotation (unreviewed entries).

Sub-pathway: (S)-allantoin from urate
Step 1 of 3: factor independent urate hydroxylase (EC 1.7.3.3). Genes: ARGLB_118_00140 (H0QU49)
  urate + O2 + H2O = 5-hydroxyisourate + H2O2 [RHEA:21368]
